FANhyb_rscf00003589.1.g00001.1 targets (part 2 of 2)
Fragaria x ananassa, PlantRegMap

Method: promoter scan with the factor's binding motif, no further support

Genes with the motif in their promoter, continued:
FANhyb_icon18375851_s.1.g00001.1 FANhyb_icon18390229_o.1.g00001.1 FANhyb_icon18405851_s.1.g00001.1 FANhyb_icon18422123_o.1.g00001.1 FANhyb_icon18427509_o.1.g00001.1 FANhyb_icon18430831_s.1.g00001.1 FANhyb_icon18452467_s.1.g00001.1 FANhyb_icon18453807_s.1.g00001.1 FANhyb_icon18495473_s.1.g00001.1 FANhyb_icon18501863_s.1.g00002.1 FANhyb_icon18506415_s.1.g00001.1 FANhyb_icon18512637_s.1.g00001.1 FANhyb_icon18515521_o.1.g00001.1 FANhyb_icon18515587_s.1.g00001.1 FANhyb_icon18525025_s.1.g00001.1 FANhyb_icon18525027_s.1.g00001.1 FANhyb_icon18526013_o.1.g00001.1 FANhyb_icon18527015_o.1.g00001.1 FANhyb_icon18544931_s.1.g00001.1 FANhyb_icon18559239_s.1.g00001.1 FANhyb_icon18563737_o.1.g00001.1 FANhyb_icon18592457_s.1.g00001.1 FANhyb_icon18605129_s.1.g00001.1 FANhyb_icon18615717_o.1.g00002.1 FANhyb_icon18623111_o.1.g00001.1
FANhyb_icon18646383_s.1.g00001.1 FANhyb_icon18649935_s.1.g00001.1 FANhyb_icon18653003_r.1.g00001.1 FANhyb_icon18658893_s.1.g00001.1 FANhyb_icon18683559_s.1.g00001.1 FANhyb_icon18684713_s.1.g00001.1 FANhyb_icon18686081_s.1.g00001.1 FANhyb_icon18687169_o.1.g00001.1 FANhyb_icon18693299_s.1.g00001.1 FANhyb_icon18694845_o.1.g00001.1 FANhyb_icon18701295_o.1.g00001.1 FANhyb_icon18708069_s.1.g00001.1 FANhyb_icon18719483_s.1.g00001.1 FANhyb_icon18732045_s.1.g00001.1 FANhyb_icon18734897_o.1.g00001.1 FANhyb_icon18743505_o.1.g00001.1 FANhyb_icon18743551_s.1.g00001.1 FANhyb_icon18752111_o.1.g00001.1 FANhyb_icon18756239_s.1.g00001.1 FANhyb_icon18765603_o.1.g00002.1 FANhyb_icon18785497_r.1.g00001.1 FANhyb_icon18810135_o.1.g00001.1 FANhyb_icon18818361_s.1.g00001.1 FANhyb_icon18823673_o.1.g00001.1 FANhyb_icon18824117_s.1.g00001.1
FANhyb_icon18858435_o.1.g00001.1 FANhyb_icon18858477_o.1.g00001.1 FANhyb_icon18884523_o.1.g00001.1 FANhyb_icon18888963_s.1.g00001.1 FANhyb_icon18893305_s.1.g00001.1 FANhyb_icon18895659_o.1.g00001.1 FANhyb_icon18909931_s.1.g00001.1 FANhyb_icon18917877_s.1.g00001.1 FANhyb_icon18921853_o.1.g00001.1 FANhyb_icon18927365_o.1.g00001.1 FANhyb_icon18951379_o.1.g00001.1 FANhyb_icon18955871_o.1.g00001.1 FANhyb_icon18956613_s.1.g00001.1 FANhyb_icon18956835_s.1.g00001.1 FANhyb_icon18965291_o.1.g00001.1 FANhyb_icon18978361_s.1.g00001.1 FANhyb_icon18980991_s.1.g00001.1 FANhyb_icon18988299_s.1.g00001.1 FANhyb_icon18993395_o.1.g00001.1 FANhyb_icon19000855_s.1.g00001.1 FANhyb_icon19010091_o.1.g00001.1 FANhyb_icon19012559_s.1.g00001.1 FANhyb_icon19019029_r.1.g00001.1 FANhyb_icon19022263_s.1.g00001.1 FANhyb_icon19027257_s.1.g00001.1
FANhyb_icon19028085_o.1.g00001.1 FANhyb_icon19038045_r.1.g00001.1 FANhyb_icon19041939_o.1.g00001.1 FANhyb_icon19052045_s.1.g00001.1 FANhyb_icon19055701_o.1.g00001.1 FANhyb_icon19067967_s.1.g00001.1 FANhyb_icon19074221_r.1.g00001.1 FANhyb_icon19075387_o.1.g00001.1 FANhyb_icon19112565_s.1.g00001.1 FANhyb_icon19112951_o.1.g00001.1 FANhyb_icon19156521_o.1.g00001.1 FANhyb_icon19163481_o.1.g00001.1 FANhyb_icon19182953_s.1.g00001.1 FANhyb_icon19184733_s.1.g00002.1 FANhyb_icon19190169_o.1.g00001.1 FANhyb_icon19204599_r.1.g00001.1 FANhyb_icon19209437_o.1.g00001.1 FANhyb_icon19212425_s.1.g00001.1 FANhyb_icon19217455_s.1.g00001.1 FANhyb_icon19224691_o.1.g00001.1 FANhyb_icon19230559_o.1.g00001.1 FANhyb_icon19231295_s.1.g00001.1 FANhyb_icon19231849_r.1.g00001.1 FANhyb_icon19234573_s.1.g00001.1 FANhyb_icon19238309_o.1.g00001.1
FANhyb_icon19241937_s.1.g00001.1 FANhyb_icon19261395_o.1.g00001.1 FANhyb_icon19265775_s.1.g00001.1 FANhyb_icon19272073_s.1.g00001.1 FANhyb_icon19275859_o.1.g00001.1 FANhyb_icon19283781_s.1.g00001.1 FANhyb_icon19296107_s.1.g00001.1 FANhyb_icon19306027_o.1.g00001.1 FANhyb_icon19320095_s.1.g00001.1 FANhyb_icon19320097_s.1.g00001.1 FANhyb_icon19333357_s.1.g00001.1 FANhyb_icon19339149_s.1.g00001.1 FANhyb_icon19359813_s.1.g00001.1 FANhyb_icon19372431_s.1.g00001.1 FANhyb_icon19383267_s.1.g00001.1 FANhyb_icon19387825_s.1.g00001.1 FANhyb_icon19422549_s.1.g00001.1 FANhyb_icon19423667_s.1.g00001.1 FANhyb_icon19424549_s.1.g00001.1 FANhyb_icon19424797_s.1.g00001.1 FANhyb_icon19431935_s.1.g00001.1 FANhyb_icon19470487_s.1.g00002.1 FANhyb_icon19486531_s.1.g00001.1 FANhyb_icon19496049_s.1.g00001.1 FANhyb_icon19502767_s.1.g00001.1
FANhyb_icon19511043_s.1.g00001.1 FANhyb_icon19530939_s.1.g00001.1 FANhyb_icon19539905_s.1.g00001.1 FANhyb_icon19542759_s.1.g00001.1 FANhyb_icon19548747_s.1.g00001.1 FANhyb_icon19554275_s.1.g00001.1 FANhyb_icon19561211_s.1.g00001.1 FANhyb_icon19568207_s.1.g00001.1 FANhyb_icon19572425_s.1.g00001.1 FANhyb_icon19578759_s.1.g00001.1 FANhyb_icon19584665_s.1.g00001.1 FANhyb_icon19584845_s.1.g00001.1 FANhyb_icon19587177_s.1.g00001.1 FANhyb_icon19590559_s.1.g00001.1 FANhyb_icon19600037_s.1.g00001.1 FANhyb_icon19644305_s.1.g00001.1 FANhyb_icon19649925_s.1.g00001.1 FANhyb_icon19673151_s.1.g00001.1 FANhyb_icon19691949_s.1.g00001.1 FANhyb_icon19708343_s.1.g00001.1 FANhyb_icon19721023_s.1.g00001.1 FANhyb_icon19731019_s.1.g00001.1 FANhyb_icon19732807_s.1.g00001.1 FANhyb_icon19735815_s.1.g00001.1 FANhyb_icon19748977_s.1.g00001.1
FANhyb_icon19750895_s.1.g00001.1 FANhyb_icon19760793_s.1.g00001.1 FANhyb_icon19763469_s.1.g00001.1 FANhyb_icon19772377_s.1.g00001.1 FANhyb_icon19783517_s.1.g00001.1 FANhyb_icon19788725_s.1.g00001.1 FANhyb_icon19792307_s.1.g00001.1 FANhyb_icon19812317_s.1.g00001.1 FANhyb_icon19813091_s.1.g00001.1 FANhyb_icon19822021_s.1.g00001.1 FANhyb_icon19825719_s.1.g00001.1 FANhyb_icon19832931_s.1.g00001.1 FANhyb_icon19840811_s.1.g00001.1 FANhyb_icon19870881_s.1.g00001.1 FANhyb_icon19875949_s.1.g00001.1 FANhyb_icon19887387_s.1.g00001.1 FANhyb_icon19893961_s.1.g00001.1 FANhyb_icon19897093_s.1.g00001.1 FANhyb_icon19903955_s.1.g00001.1 FANhyb_icon19905005_s.1.g00001.1 FANhyb_icon19913307_s.1.g00001.1 FANhyb_icon19929919_s.1.g00001.1 FANhyb_icon19954977_s.1.g00001.1 FANhyb_icon19978013_s.1.g00001.1 FANhyb_icon19984553_s.1.g00001.1
FANhyb_icon19987423_s.1.g00001.1 FANhyb_icon19992207_s.1.g00001.1 FANhyb_icon20017275_s.1.g00001.1 FANhyb_icon20018349_s.1.g00001.1 FANhyb_icon20021969_s.1.g00001.1 FANhyb_icon20023683_s.1.g00001.1 FANhyb_icon20024023_s.1.g00001.1 FANhyb_icon20034635_s.1.g00001.1 FANhyb_icon20034635_s.1.g00002.1 FANhyb_icon20059295_s.1.g00001.1 FANhyb_icon20070007_s.1.g00001.1 FANhyb_icon20089955_s.1.g00001.1 FANhyb_icon20095649_s.1.g00001.1 FANhyb_icon20113779_s.1.g00001.1 FANhyb_icon20121253_s.1.g00001.1 FANhyb_icon20136781_s.1.g00001.1 FANhyb_icon20146189_s.1.g00001.1 FANhyb_icon20162693_s.1.g00001.1 FANhyb_icon20183617_s.1.g00001.1 FANhyb_icon20191217_s.1.g00001.1 FANhyb_icon20203951_s.1.g00001.1 FANhyb_icon20213889_s.1.g00001.1 FANhyb_icon20219497_s.1.g00001.1 FANhyb_icon20225345_s.1.g00001.1 FANhyb_icon20227097_s.1.g00001.1
FANhyb_icon20251727_s.1.g00001.1 FANhyb_icon20258353_s.1.g00001.1 FANhyb_icon20282639_s.1.g00001.1 FANhyb_icon20297741_s.1.g00001.1 FANhyb_icon20313877_s.1.g00001.1 FANhyb_icon20336885_s.1.g00001.1 FANhyb_icon20359353_s.1.g00001.1 FANhyb_icon20377245_s.1.g00001.1 FANhyb_icon20381311_s.1.g00001.1 FANhyb_icon20419837_s.1.g00001.1 FANhyb_icon20420417_s.1.g00001.1 FANhyb_icon20482065_s.1.g00001.1 FANhyb_icon20489655_s.1.g00001.1 FANhyb_icon20548162_s.1.g00001.1 FANhyb_icon20609416_s.1.g00001.1 FANhyb_icon20614966_s.1.g00001.1 FANhyb_icon20626406_s.1.g00001.1 FANhyb_icon20652822_s.1.g00001.1 FANhyb_icon20653666_s.1.g00001.1 FANhyb_iscf00006132_s.1.g00001.1 FANhyb_iscf00012060_s.1.g00001.1 FANhyb_iscf00015762_s.1.g00002.1 FANhyb_iscf00016347_2_s.1.g00001.1 FANhyb_iscf00029388_s.1.g00001.1 FANhyb_iscf00046799_s.1.g00001.1
FANhyb_iscf00048964_1_s.1.g00001.1 FANhyb_iscf00060740_s.1.g00001.1 FANhyb_iscf00062853_s.1.g00001.1 FANhyb_iscf00069991_s.1.g00001.1 FANhyb_iscf00084762_o.1.g00001.1 FANhyb_iscf00085995_s.1.g00001.1 FANhyb_iscf00086371_s.1.g00001.1 FANhyb_iscf00086371_s.1.g00002.1 FANhyb_iscf00092043_1_s.1.g00001.1 FANhyb_iscf00093529_s.1.g00001.1 FANhyb_iscf00098407_s.1.g00001.1 FANhyb_iscf00109582_s.1.g00001.1 FANhyb_iscf00111707_s.1.g00001.1 FANhyb_iscf00115498_s.1.g00001.1 FANhyb_iscf00141123_1_s.1.g00001.1 FANhyb_iscf00143185_1_s.1.g00001.1 FANhyb_iscf00171957_s.1.g00001.1 FANhyb_iscf00172292_s.1.g00001.1 FANhyb_iscf00204122_s.1.g00001.1 FANhyb_iscf00232445_3_s.1.g00001.1 FANhyb_iscf00273997_s.1.g00001.1 FANhyb_iscf00281902_s.1.g00001.1 FANhyb_iscf00282973_s.1.g00001.1 FANhyb_iscf00321000_s.1.g00001.1 FANhyb_iscf00336433_s.1.g00001.1
FANhyb_iscf00338959_2_s.1.g00001.1 FANhyb_iscf00347930_s.1.g00001.1 FANhyb_iscf00351249_1_s.1.g00001.1 FANhyb_iscf00353659_s.1.g00001.1 FANhyb_iscf00362786_s.1.g00001.1 FANhyb_iscf00367655_1_s.1.g00001.1 FANhyb_rscf00000001.1.g00048.1 FANhyb_rscf00000001.1.g00051.1 FANhyb_rscf00000002.1.g00030.1 FANhyb_rscf00000002.1.g00040.1 FANhyb_rscf00000003.1.g00015.1 FANhyb_rscf00000003.1.g00047.1 FANhyb_rscf00000004.1.g00021.1 FANhyb_rscf00000004.1.g00022.1 FANhyb_rscf00000004.1.g00023.1 FANhyb_rscf00000005.1.g00004.1 FANhyb_rscf00000005.1.g00038.1 FANhyb_rscf00000005.1.g00055.1 FANhyb_rscf00000006.1.g00015.1 FANhyb_rscf00000006.1.g00016.1 FANhyb_rscf00000007.1.g00009.1 FANhyb_rscf00000007.1.g00041.1 FANhyb_rscf00000007.1.g00044.1 FANhyb_rscf00000007.1.g00045.1 FANhyb_rscf00000008.1.g00001.1
FANhyb_rscf00000008.1.g00030.1 FANhyb_rscf00000011.1.g00008.1 FANhyb_rscf00000013.1.g00020.1 FANhyb_rscf00000014.1.g00009.1 FANhyb_rscf00000015.1.g00017.1 FANhyb_rscf00000015.1.g00029.1 FANhyb_rscf00000017.1.g00034.1 FANhyb_rscf00000020.1.g00012.1 FANhyb_rscf00000020.1.g00037.1 FANhyb_rscf00000020.1.g00038.1 FANhyb_rscf00000021.1.g00012.1 FANhyb_rscf00000022.1.g00033.1 FANhyb_rscf00000022.1.g00034.1 FANhyb_rscf00000023.1.g00027.1 FANhyb_rscf00000024.1.g00021.1 FANhyb_rscf00000026.1.g00035.1 FANhyb_rscf00000027.1.g00002.1 FANhyb_rscf00000027.1.g00035.1 FANhyb_rscf00000027.1.g00036.1 FANhyb_rscf00000031.1.g00003.1 FANhyb_rscf00000031.1.g00018.1 FANhyb_rscf00000031.1.g00019.1 FANhyb_rscf00000035.1.g00006.1 FANhyb_rscf00000038.1.g00001.1 FANhyb_rscf00000039.1.g00011.1
FANhyb_rscf00000039.1.g00016.1 FANhyb_rscf00000040.1.g00008.1 FANhyb_rscf00000040.1.g00019.1 FANhyb_rscf00000040.1.g00025.1 FANhyb_rscf00000040.1.g00030.1 FANhyb_rscf00000041.1.g00007.1 FANhyb_rscf00000043.1.g00012.1 FANhyb_rscf00000045.1.g00009.1 FANhyb_rscf00000045.1.g00012.1 FANhyb_rscf00000045.1.g00027.1 FANhyb_rscf00000046.1.g00017.1 FANhyb_rscf00000049.1.g00021.1 FANhyb_rscf00000052.1.g00026.1 FANhyb_rscf00000054.1.g00010.1 FANhyb_rscf00000054.1.g00021.1 FANhyb_rscf00000055.1.g00003.1 FANhyb_rscf00000058.1.g00002.1 FANhyb_rscf00000060.1.g00020.1 FANhyb_rscf00000062.1.g00005.1 FANhyb_rscf00000062.1.g00022.1 FANhyb_rscf00000063.1.g00023.1 FANhyb_rscf00000064.1.g00027.1 FANhyb_rscf00000066.1.g00006.1 FANhyb_rscf00000068.1.g00017.1 FANhyb_rscf00000071.1.g00019.1
FANhyb_rscf00000073.1.g00025.1 FANhyb_rscf00000074.1.g00008.1 FANhyb_rscf00000075.1.g00020.1 FANhyb_rscf00000075.1.g00021.1 FANhyb_rscf00000075.1.g00025.1 FANhyb_rscf00000078.1.g00018.1 FANhyb_rscf00000079.1.g00010.1 FANhyb_rscf00000082.1.g00015.1 FANhyb_rscf00000090.1.g00002.1 FANhyb_rscf00000091.1.g00003.1 FANhyb_rscf00000092.1.g00002.1 FANhyb_rscf00000092.1.g00015.1 FANhyb_rscf00000094.1.g00014.1 FANhyb_rscf00000095.1.g00014.1 FANhyb_rscf00000099.1.g00005.1 FANhyb_rscf00000100.1.g00015.1 FANhyb_rscf00000103.1.g00014.1 FANhyb_rscf00000104.1.g00004.1 FANhyb_rscf00000106.1.g00001.1 FANhyb_rscf00000108.1.g00010.1 FANhyb_rscf00000113.1.g00010.1 FANhyb_rscf00000115.1.g00015.1 FANhyb_rscf00000116.1.g00005.1 FANhyb_rscf00000117.1.g00015.1 FANhyb_rscf00000118.1.g00002.1
FANhyb_rscf00000120.1.g00011.1 FANhyb_rscf00000121.1.g00002.1 FANhyb_rscf00000122.1.g00010.1 FANhyb_rscf00000124.1.g00011.1 FANhyb_rscf00000124.1.g00017.1 FANhyb_rscf00000126.1.g00001.1 FANhyb_rscf00000131.1.g00016.1 FANhyb_rscf00000132.1.g00011.1 FANhyb_rscf00000134.1.g00004.1 FANhyb_rscf00000135.1.g00008.1 FANhyb_rscf00000135.1.g00015.1 FANhyb_rscf00000140.1.g00011.1 FANhyb_rscf00000147.1.g00002.1 FANhyb_rscf00000148.1.g00001.1 FANhyb_rscf00000148.1.g00012.1 FANhyb_rscf00000150.1.g00008.1 FANhyb_rscf00000151.1.g00015.1 FANhyb_rscf00000151.1.g00016.1 FANhyb_rscf00000156.1.g00007.1 FANhyb_rscf00000163.1.g00018.1 FANhyb_rscf00000164.1.g00019.1 FANhyb_rscf00000166.1.g00014.1 FANhyb_rscf00000166.1.g00019.1 FANhyb_rscf00000167.1.g00008.1 FANhyb_rscf00000170.1.g00003.1
FANhyb_rscf00000173.1.g00014.1 FANhyb_rscf00000175.1.g00008.1 FANhyb_rscf00000176.1.g00006.1 FANhyb_rscf00000183.1.g00010.1 FANhyb_rscf00000186.1.g00010.1 FANhyb_rscf00000193.1.g00007.1 FANhyb_rscf00000205.1.g00012.1 FANhyb_rscf00000206.1.g00001.1 FANhyb_rscf00000206.1.g00013.1 FANhyb_rscf00000209.1.g00009.1 FANhyb_rscf00000209.1.g00013.1 FANhyb_rscf00000211.1.g00007.1 FANhyb_rscf00000211.1.g00008.1 FANhyb_rscf00000213.1.g00006.1 FANhyb_rscf00000222.1.g00004.1 FANhyb_rscf00000222.1.g00013.1 FANhyb_rscf00000228.1.g00004.1 FANhyb_rscf00000229.1.g00011.1 FANhyb_rscf00000230.1.g00012.1 FANhyb_rscf00000244.1.g00001.1 FANhyb_rscf00000244.1.g00002.1 FANhyb_rscf00000244.1.g00011.1 FANhyb_rscf00000248.1.g00005.1 FANhyb_rscf00000248.1.g00006.1 FANhyb_rscf00000256.1.g00003.1
FANhyb_rscf00000262.1.g00002.1 FANhyb_rscf00000264.1.g00001.1 FANhyb_rscf00000264.1.g00002.1 FANhyb_rscf00000264.1.g00006.1 FANhyb_rscf00000264.1.g00007.1 FANhyb_rscf00000275.1.g00007.1 FANhyb_rscf00000280.1.g00003.1 FANhyb_rscf00000285.1.g00009.1 FANhyb_rscf00000286.1.g00011.1 FANhyb_rscf00000291.1.g00002.1 FANhyb_rscf00000292.1.g00004.1 FANhyb_rscf00000293.1.g00009.1 FANhyb_rscf00000297.1.g00004.1 FANhyb_rscf00000297.1.g00010.1 FANhyb_rscf00000307.1.g00003.1 FANhyb_rscf00000310.1.g00006.1 FANhyb_rscf00000310.1.g00010.1 FANhyb_rscf00000315.1.g00009.1 FANhyb_rscf00000322.1.g00001.1 FANhyb_rscf00000327.1.g00008.1 FANhyb_rscf00000328.1.g00007.1 FANhyb_rscf00000330.1.g00004.1 FANhyb_rscf00000336.1.g00005.1 FANhyb_rscf00000336.1.g00008.1 FANhyb_rscf00000351.1.g00010.1
FANhyb_rscf00000354.1.g00011.1 FANhyb_rscf00000361.1.g00006.1 FANhyb_rscf00000368.1.g00004.1 FANhyb_rscf00000376.1.g00005.1 FANhyb_rscf00000377.1.g00002.1 FANhyb_rscf00000378.1.g00009.1 FANhyb_rscf00000380.1.g00007.1 FANhyb_rscf00000381.1.g00006.1 FANhyb_rscf00000382.1.g00005.1 FANhyb_rscf00000390.1.g00006.1 FANhyb_rscf00000390.1.g00007.1 FANhyb_rscf00000392.1.g00001.1 FANhyb_rscf00000395.1.g00001.1 FANhyb_rscf00000399.1.g00007.1 FANhyb_rscf00000400.1.g00009.1 FANhyb_rscf00000405.1.g00008.1 FANhyb_rscf00000409.1.g00003.1 FANhyb_rscf00000410.1.g00007.1 FANhyb_rscf00000410.1.g00008.1 FANhyb_rscf00000417.1.g00004.1 FANhyb_rscf00000419.1.g00003.1 FANhyb_rscf00000430.1.g00001.1 FANhyb_rscf00000432.1.g00007.1 FANhyb_rscf00000434.1.g00010.1 FANhyb_rscf00000435.1.g00002.1
FANhyb_rscf00000441.1.g00008.1 FANhyb_rscf00000449.1.g00004.1 FANhyb_rscf00000451.1.g00002.1 FANhyb_rscf00000453.1.g00006.1 FANhyb_rscf00000454.1.g00003.1 FANhyb_rscf00000470.1.g00003.1 FANhyb_rscf00000474.1.g00009.1 FANhyb_rscf00000480.1.g00006.1 FANhyb_rscf00000482.1.g00002.1 FANhyb_rscf00000482.1.g00003.1 FANhyb_rscf00000482.1.g00008.1 FANhyb_rscf00000482.1.g00009.1 FANhyb_rscf00000493.1.g00005.1 FANhyb_rscf00000496.1.g00001.1 FANhyb_rscf00000500.1.g00007.1 FANhyb_rscf00000505.1.g00003.1 FANhyb_rscf00000505.1.g00004.1 FANhyb_rscf00000510.1.g00007.1 FANhyb_rscf00000517.1.g00001.1 FANhyb_rscf00000530.1.g00011.1 FANhyb_rscf00000533.1.g00008.1 FANhyb_rscf00000538.1.g00002.1 FANhyb_rscf00000542.1.g00004.1 FANhyb_rscf00000545.1.g00002.1 FANhyb_rscf00000547.1.g00001.1
FANhyb_rscf00000557.1.g00006.1 FANhyb_rscf00000569.1.g00003.1 FANhyb_rscf00000573.1.g00009.1 FANhyb_rscf00000575.1.g00001.1 FANhyb_rscf00000577.1.g00001.1 FANhyb_rscf00000579.1.g00006.1 FANhyb_rscf00000581.1.g00002.1 FANhyb_rscf00000581.1.g00004.1 FANhyb_rscf00000590.1.g00003.1 FANhyb_rscf00000593.1.g00001.1 FANhyb_rscf00000593.1.g00002.1 FANhyb_rscf00000596.1.g00001.1 FANhyb_rscf00000597.1.g00007.1 FANhyb_rscf00000598.1.g00002.1 FANhyb_rscf00000598.1.g00009.1 FANhyb_rscf00000598.1.g00010.1 FANhyb_rscf00000606.1.g00003.1 FANhyb_rscf00000606.1.g00004.1 FANhyb_rscf00000607.1.g00004.1 FANhyb_rscf00000607.1.g00005.1 FANhyb_rscf00000608.1.g00005.1 FANhyb_rscf00000611.1.g00003.1 FANhyb_rscf00000611.1.g00008.1 FANhyb_rscf00000614.1.g00011.1 FANhyb_rscf00000626.1.g00006.1
FANhyb_rscf00000632.1.g00005.1 FANhyb_rscf00000636.1.g00006.1 FANhyb_rscf00000645.1.g00005.1 FANhyb_rscf00000648.1.g00005.1 FANhyb_rscf00000650.1.g00001.1 FANhyb_rscf00000650.1.g00009.1 FANhyb_rscf00000653.1.g00007.1 FANhyb_rscf00000658.1.g00011.1 FANhyb_rscf00000658.1.g00012.1 FANhyb_rscf00000660.1.g00006.1 FANhyb_rscf00000673.1.g00003.1 FANhyb_rscf00000676.1.g00002.1 FANhyb_rscf00000678.1.g00001.1 FANhyb_rscf00000681.1.g00001.1 FANhyb_rscf00000687.1.g00001.1 FANhyb_rscf00000691.1.g00004.1 FANhyb_rscf00000695.1.g00006.1 FANhyb_rscf00000698.1.g00005.1 FANhyb_rscf00000699.1.g00005.1 FANhyb_rscf00000700.1.g00001.1 FANhyb_rscf00000705.1.g00003.1 FANhyb_rscf00000706.1.g00002.1 FANhyb_rscf00000711.1.g00004.1 FANhyb_rscf00000711.1.g00005.1 FANhyb_rscf00000729.1.g00008.1
FANhyb_rscf00000742.1.g00006.1 FANhyb_rscf00000750.1.g00008.1 FANhyb_rscf00000753.1.g00009.1 FANhyb_rscf00000756.1.g00005.1 FANhyb_rscf00000757.1.g00004.1 FANhyb_rscf00000757.1.g00005.1 FANhyb_rscf00000758.1.g00004.1 FANhyb_rscf00000764.1.g00004.1 FANhyb_rscf00000764.1.g00005.1 FANhyb_rscf00000765.1.g00001.1 FANhyb_rscf00000765.1.g00004.1 FANhyb_rscf00000772.1.g00006.1 FANhyb_rscf00000772.1.g00007.1 FANhyb_rscf00000784.1.g00007.1 FANhyb_rscf00000785.1.g00006.1 FANhyb_rscf00000793.1.g00007.1 FANhyb_rscf00000798.1.g00006.1 FANhyb_rscf00000808.1.g00003.1 FANhyb_rscf00000813.1.g00003.1 FANhyb_rscf00000814.1.g00006.1 FANhyb_rscf00000822.1.g00004.1 FANhyb_rscf00000829.1.g00001.1 FANhyb_rscf00000834.1.g00006.1 FANhyb_rscf00000840.1.g00005.1 FANhyb_rscf00000844.1.g00002.1
FANhyb_rscf00000849.1.g00002.1 FANhyb_rscf00000864.1.g00001.1 FANhyb_rscf00000864.1.g00002.1 FANhyb_rscf00000866.1.g00001.1 FANhyb_rscf00000868.1.g00006.1 FANhyb_rscf00000891.1.g00003.1 FANhyb_rscf00000892.1.g00009.1 FANhyb_rscf00000896.1.g00002.1 FANhyb_rscf00000904.1.g00006.1 FANhyb_rscf00000905.1.g00002.1 FANhyb_rscf00000909.1.g00008.1 FANhyb_rscf00000913.1.g00001.1 FANhyb_rscf00000916.1.g00003.1 FANhyb_rscf00000923.1.g00003.1 FANhyb_rscf00000926.1.g00003.1 FANhyb_rscf00000926.1.g00004.1 FANhyb_rscf00000928.1.g00005.1 FANhyb_rscf00000932.1.g00003.1 FANhyb_rscf00000932.1.g00004.1 FANhyb_rscf00000934.1.g00003.1 FANhyb_rscf00000964.1.g00001.1 FANhyb_rscf00000969.1.g00002.1 FANhyb_rscf00000970.1.g00005.1 FANhyb_rscf00000978.1.g00004.1 FANhyb_rscf00000981.1.g00002.1
FANhyb_rscf00000981.1.g00003.1 FANhyb_rscf00000982.1.g00002.1 FANhyb_rscf00000990.1.g00004.1 FANhyb_rscf00000996.1.g00003.1 FANhyb_rscf00001003.1.g00004.1 FANhyb_rscf00001022.1.g00006.1 FANhyb_rscf00001035.1.g00005.1 FANhyb_rscf00001036.1.g00002.1 FANhyb_rscf00001044.1.g00001.1 FANhyb_rscf00001053.1.g00001.1 FANhyb_rscf00001053.1.g00005.1 FANhyb_rscf00001053.1.g00006.1 FANhyb_rscf00001057.1.g00001.1 FANhyb_rscf00001057.1.g00003.1 FANhyb_rscf00001069.1.g00003.1 FANhyb_rscf00001071.1.g00003.1 FANhyb_rscf00001088.1.g00002.1 FANhyb_rscf00001088.1.g00004.1 FANhyb_rscf00001100.1.g00003.1 FANhyb_rscf00001111.1.g00002.1 FANhyb_rscf00001120.1.g00001.1 FANhyb_rscf00001135.1.g00002.1 FANhyb_rscf00001141.1.g00004.1 FANhyb_rscf00001141.1.g00005.1 FANhyb_rscf00001143.1.g00001.1
FANhyb_rscf00001155.1.g00004.1 FANhyb_rscf00001156.1.g00001.1 FANhyb_rscf00001179.1.g00004.1 FANhyb_rscf00001193.1.g00004.1 FANhyb_rscf00001194.1.g00001.1 FANhyb_rscf00001196.1.g00002.1 FANhyb_rscf00001219.1.g00003.1 FANhyb_rscf00001255.1.g00003.1 FANhyb_rscf00001273.1.g00002.1 FANhyb_rscf00001276.1.g00004.1 FANhyb_rscf00001297.1.g00001.1 FANhyb_rscf00001304.1.g00006.1 FANhyb_rscf00001309.1.g00001.1 FANhyb_rscf00001310.1.g00002.1 FANhyb_rscf00001310.1.g00004.1 FANhyb_rscf00001314.1.g00002.1 FANhyb_rscf00001333.1.g00002.1 FANhyb_rscf00001351.1.g00001.1 FANhyb_rscf00001353.1.g00002.1 FANhyb_rscf00001389.1.g00003.1 FANhyb_rscf00001397.1.g00003.1 FANhyb_rscf00001420.1.g00002.1 FANhyb_rscf00001426.1.g00004.1 FANhyb_rscf00001441.1.g00001.1 FANhyb_rscf00001441.1.g00002.1
FANhyb_rscf00001455.1.g00003.1 FANhyb_rscf00001455.1.g00004.1 FANhyb_rscf00001458.1.g00002.1 FANhyb_rscf00001483.1.g00002.1 FANhyb_rscf00001501.1.g00002.1 FANhyb_rscf00001517.1.g00001.1 FANhyb_rscf00001524.1.g00002.1 FANhyb_rscf00001569.1.g00002.1 FANhyb_rscf00001570.1.g00001.1 FANhyb_rscf00001602.1.g00001.1 FANhyb_rscf00001603.1.g00002.1 FANhyb_rscf00001605.1.g00002.1 FANhyb_rscf00001609.1.g00004.1 FANhyb_rscf00001612.1.g00005.1 FANhyb_rscf00001620.1.g00004.1 FANhyb_rscf00001658.1.g00001.1 FANhyb_rscf00001662.1.g00001.1 FANhyb_rscf00001696.1.g00001.1 FANhyb_rscf00001723.1.g00002.1 FANhyb_rscf00001737.1.g00004.1 FANhyb_rscf00001743.1.g00002.1 FANhyb_rscf00001783.1.g00001.1 FANhyb_rscf00001817.1.g00001.1 FANhyb_rscf00001846.1.g00002.1 FANhyb_rscf00001915.1.g00001.1
FANhyb_rscf00001960.1.g00002.1 FANhyb_rscf00001970.1.g00001.1 FANhyb_rscf00002035.1.g00001.1 FANhyb_rscf00002064.1.g00001.1 FANhyb_rscf00002076.1.g00002.1 FANhyb_rscf00002083.1.g00002.1 FANhyb_rscf00002085.1.g00001.1 FANhyb_rscf00002090.1.g00002.1 FANhyb_rscf00002098.1.g00003.1 FANhyb_rscf00002105.1.g00001.1 FANhyb_rscf00002171.1.g00002.1 FANhyb_rscf00002200.1.g00001.1 FANhyb_rscf00002271.1.g00002.1 FANhyb_rscf00002280.1.g00001.1 FANhyb_rscf00002295.1.g00001.1 FANhyb_rscf00002297.1.g00001.1 FANhyb_rscf00002316.1.g00001.1 FANhyb_rscf00002317.1.g00001.1 FANhyb_rscf00002331.1.g00001.1 FANhyb_rscf00002379.1.g00001.1 FANhyb_rscf00002384.1.g00001.1 FANhyb_rscf00002425.1.g00002.1 FANhyb_rscf00002468.1.g00001.1 FANhyb_rscf00002473.1.g00001.1 FANhyb_rscf00002481.1.g00001.1
FANhyb_rscf00002502.1.g00002.1 FANhyb_rscf00002536.1.g00002.1 FANhyb_rscf00002552.1.g00003.1 FANhyb_rscf00002606.1.g00001.1 FANhyb_rscf00002652.1.g00002.1 FANhyb_rscf00002718.1.g00001.1 FANhyb_rscf00002722.1.g00001.1 FANhyb_rscf00002731.1.g00001.1 FANhyb_rscf00002732.1.g00001.1 FANhyb_rscf00002751.1.g00001.1 FANhyb_rscf00002790.1.g00001.1 FANhyb_rscf00002829.1.g00001.1 FANhyb_rscf00002829.1.g00002.1 FANhyb_rscf00002874.1.g00001.1 FANhyb_rscf00002905.1.g00001.1 FANhyb_rscf00002917.1.g00001.1 FANhyb_rscf00002949.1.g00002.1 FANhyb_rscf00002974.1.g00001.1 FANhyb_rscf00003060.1.g00001.1 FANhyb_rscf00003091.1.g00002.1 FANhyb_rscf00003116.1.g00001.1 FANhyb_rscf00003134.1.g00002.1 FANhyb_rscf00003135.1.g00001.1 FANhyb_rscf00003165.1.g00002.1 FANhyb_rscf00003172.1.g00003.1
FANhyb_rscf00003188.1.g00001.1 FANhyb_rscf00003197.1.g00001.1 FANhyb_rscf00003214.1.g00001.1 FANhyb_rscf00003299.1.g00002.1 FANhyb_rscf00003336.1.g00001.1 FANhyb_rscf00003368.1.g00001.1 FANhyb_rscf00003440.1.g00001.1 FANhyb_rscf00003495.1.g00002.1 FANhyb_rscf00003538.1.g00001.1 FANhyb_rscf00003705.1.g00002.1 FANhyb_rscf00003759.1.g00001.1 FANhyb_rscf00003776.1.g00001.1 FANhyb_rscf00004022.1.g00002.1 FANhyb_rscf00004079.1.g00001.1 FANhyb_rscf00004155.1.g00001.1 FANhyb_rscf00004173.1.g00001.1 FANhyb_rscf00004185.1.g00003.1 FANhyb_rscf00004193.1.g00002.1 FANhyb_rscf00004208.1.g00001.1 FANhyb_rscf00004218.1.g00001.1 FANhyb_rscf00004229.1.g00001.1 FANhyb_rscf00004292.1.g00001.1 FANhyb_rscf00004310.1.g00001.1 FANhyb_rscf00004319.1.g00001.1 FANhyb_rscf00004422.1.g00001.1
FANhyb_rscf00004434.1.g00001.1 FANhyb_rscf00004476.1.g00001.1 FANhyb_rscf00004476.1.g00002.1 FANhyb_rscf00004545.1.g00002.1 FANhyb_rscf00004557.1.g00001.1 FANhyb_rscf00004566.1.g00001.1 FANhyb_rscf00004574.1.g00001.1 FANhyb_rscf00004655.1.g00001.1 FANhyb_rscf00004686.1.g00001.1 FANhyb_rscf00004705.1.g00001.1 FANhyb_rscf00004757.1.g00002.1 FANhyb_rscf00004757.1.g00003.1 FANhyb_rscf00004771.1.g00001.1 FANhyb_rscf00004812.1.g00001.1 FANhyb_rscf00004920.1.g00001.1 FANhyb_rscf00004944.1.g00001.1 FANhyb_rscf00004977.1.g00001.1 FANhyb_rscf00004993.1.g00001.1 FANhyb_rscf00005030.1.g00001.1 FANhyb_rscf00005085.1.g00001.1 FANhyb_rscf00005102.1.g00001.1 FANhyb_rscf00005108.1.g00001.1 FANhyb_rscf00005163.1.g00001.1 FANhyb_rscf00005200.1.g00001.1 FANhyb_rscf00005300.1.g00001.1
FANhyb_rscf00005346.1.g00001.1 FANhyb_rscf00005369.1.g00002.1 FANhyb_rscf00005399.1.g00001.1 FANhyb_rscf00005402.1.g00001.1 FANhyb_rscf00005485.1.g00001.1 FANhyb_rscf00005532.1.g00001.1 FANhyb_rscf00005561.1.g00001.1 FANhyb_rscf00005567.1.g00001.1 FANhyb_rscf00005576.1.g00002.1 FANhyb_rscf00005584.1.g00001.1 FANhyb_rscf00005595.1.g00001.1 FANhyb_rscf00005676.1.g00001.1 FANhyb_rscf00005690.1.g00001.1 FANhyb_rscf00005721.1.g00001.1 FANhyb_rscf00005745.1.g00001.1 FANhyb_rscf00005745.1.g00002.1 FANhyb_rscf00005768.1.g00001.1 FANhyb_rscf00005881.1.g00002.1 FANhyb_rscf00006193.1.g00001.1 FANhyb_rscf00006252.1.g00001.1 FANhyb_rscf00006284.1.g00001.1 FANhyb_rscf00006472.1.g00001.1 FANhyb_rscf00006618.1.g00001.1 FANhyb_rscf00006619.1.g00001.1 FANhyb_rscf00006643.1.g00001.1
FANhyb_rscf00006672.1.g00001.1 FANhyb_rscf00006750.1.g00001.1 FANhyb_rscf00006753.1.g00001.1 FANhyb_rscf00006753.1.g00002.1 FANhyb_rscf00006786.1.g00002.1 FANhyb_rscf00006814.1.g00002.1 FANhyb_rscf00006864.1.g00001.1 FANhyb_rscf00006904.1.g00001.1 FANhyb_rscf00007073.1.g00001.1 FANhyb_rscf00007098.1.g00001.1 FANhyb_rscf00007279.1.g00001.1 FANhyb_rscf00007306.1.g00001.1 FANhyb_rscf00007329.1.g00001.1 FANhyb_rscf00007390.1.g00001.1 FANhyb_rscf00007460.1.g00001.1 FANhyb_rscf00007489.1.g00001.1 FANhyb_rscf00007494.1.g00001.1 FANhyb_rscf00007585.1.g00001.1 FANhyb_rscf00007608.1.g00001.1
